Heparin biosynthesis in Columba livia

Class: Glycan metabolism. Proteins placed by automatic annotation (unreviewed entries).

Member: heparosan-N-sulfate-glucuronate 5-epimerase (EC 5.1.3.17). Genes: GLCE (A306_00005659, A0A2I0MDJ3)
  [heparosan-N-sulfate](n) = [heparan-N-sulfate](n) [RHEA:20197]
Member: [heparan sulfate]-glucosamine N-sulfotransferase (EC 2.8.2.8). Genes: NDST1 (A306_00007310, A0A2I0MA77)
  alpha-D-glucosaminyl-[heparan sulfate](n) + 3'-phosphoadenylyl sulfate = N-sulfo-alpha-D-glucosaminyl-[heparan sulfate](n) + adenosine 3',5'-bisphosphate + 2 H(+) [RHEA:21980]
Other members. Genes: NDST4 (A306_00009467, A0A2I0M937), NDST2 (A306_00005112, A0A2I0MFK2), A306_00007050 (A0A2I0MGM5)
